One subsystem of EMBL GEMs Celeribacter halophilus CGMCC 1 8891, a genome-scale metabolic model of Celeribacter halophilus CGMCC 1 8891: 3 reactions and 4 genes.
The model file names no subsystems; reactions are grouped by the subsystem or pathway that their identifiers have in BiGG, VMH, KEGG or MetaCyc, so a group may be only a fragment of its pathway.

1. Alcohol dehydrogenase  glycerol  NADP, EC 1.1.1.72
   D-Glyceraldehyde + H+ + NADPH -> Glycerol + NADP+  (cytosol)
   Genes: LX82_RS00635

2. Dihydroxyacetone kinase, EC 2.7.1.29
   ATP + Dihydroxyacetone -> ADP + Dihydroxyacetone phosphate + H+  (cytosol)
   Genes: LX82_RS13015

3. D-Glyceraldehyde dehydrogenase, EC 1.2.1.3
   D-Glyceraldehyde + H2O + NAD+ -> (R)-Glycerate + 2 H+ + NADH  (cytosol)
   Genes: adh or LX82_RS13835

Subsystem: Glycerolipid metabolism